Bacterial secretion system - Alysiella crassa
KEGG pathway acrs03070
Organism: Alysiella crassa (Prokaryotes > Bacteria > Betaproteobacteria > Alysiella)
Genes are placed on KEGG's reference pathway by orthology. The organism may not use every step.
Class: Environmental Information Processing > Membrane transport

[Genes]
- LVJ80_08045: TolC family protein [K12340]
- LVJ80_08050: HlyD family type I secretion periplasmic adaptor subunit [K11003]
- LVJ80_08055: type I secretion system permease/ATPase [K11004]
- LVJ80_10750: hypothetical protein [K03072]
- secF (LVJ80_11705): protein translocase subunit SecF [K03074]
- secE (LVJ80_02215): preprotein translocase subunit SecE [K03073]
- secY (LVJ80_02635): preprotein translocase subunit SecY [K03076]
- yajC (LVJ80_11715): preprotein translocase subunit YajC [K03210]
- secA (LVJ80_04090): preprotein translocase subunit SecA [K03070; EC 7.4.2.8]
- secB (LVJ80_01125): protein-export chaperone SecB [K03071]
- ffh (LVJ80_00645): signal recognition particle protein [K03106; EC 3.6.5.4]
- tatA (LVJ80_05640): Sec-independent protein translocase subunit TatA [K03116]
- tatB (LVJ80_05645): Sec-independent protein translocase protein TatB [K03117]
- tatC (LVJ80_05650): twin-arginine translocase subunit TatC [K03118]
- LVJ80_08915: ShlB/FhaC/HecB family hemolysin secretion/activation protein [K11017]
- LVJ80_08920: hemagglutinin repeat-containing protein [K11016]
- LVJ80_01385: lytic transglycosylase domain-containing protein [K03194]
- LVJ80_01395: VirB3 family type IV secretion system protein [K03198]
- LVJ80_01405: type IV secretion system protein [K03200]
- LVJ80_01435: TrbG/VirB9 family P-type conjugative transfer protein [K03204]
- LVJ80_01430: type IV secretion system protein [K03203]
- virB10 (LVJ80_01440): type IV secretion system protein VirB10 [K03195]
- LVJ80_01400: conjugal transfer protein [K03199; EC 7.4.2.8]
- virB11 (LVJ80_01450): P-type DNA transfer ATPase VirB11 [K03196; EC 7.4.2.8]
- LVJ80_01455: type IV secretory system conjugative DNA transfer family protein [K03205; EC 7.4.2.8]
